Organism: Chryseobacterium flavum. Proteins placed by automatic annotation (unreviewed entries).

Sub-pathway: 2-hydroxy-3-oxobutyl phosphate from D-ribulose 5-phosphate
Step 1 of 1: 3,4-dihydroxy-2-butanone-4-phosphate synthase (EC 4.1.99.12). Genes: ribB (DRF59_07595, A0A3D9CPG5), ribB (DRF59_08350, A0A3D9CPV1)
  D-ribulose 5-phosphate = (2S)-2-hydroxy-3-oxobutyl phosphate + formate + H(+) [RHEA:18457]

Sub-pathway: 5-amino-6-(D-ribitylamino)uracil from GTP
Step 1 of 4: GTP cyclohydrolase II (EC 3.5.4.25). Genes: ribA (DRF59_16195, A0A3D9CI80)
  GTP + 4 H2O = 2,5-diamino-6-hydroxy-4-(5-phosphoribosylamino)-pyrimidine + formate + 2 phosphate + 3 H(+) [RHEA:23704]
Step 2 of 4: diaminohydroxyphosphoribosylaminopyrimidine deaminase (EC 3.5.4.26); 5-amino-6-(5-phosphoribosylamino)uracil reductase (EC 1.1.1.193). Genes: ribD (DRF59_08925, A0A3D9CMZ6)
  2,5-diamino-6-hydroxy-4-(5-phosphoribosylamino)-pyrimidine + H2O + H(+) = 5-amino-6-(5-phospho-D-ribosylamino)uracil + NH4(+) [RHEA:21868]
  5-amino-6-(5-phospho-D-ribitylamino)uracil + NADP(+) = 5-amino-6-(5-phospho-D-ribosylamino)uracil + NADPH + H(+) [RHEA:17845]

Sub-pathway: riboflavin from 2-hydroxy-3-oxobutyl phosphate and 5-amino-6-(D-ribitylamino)uracil
Step 1 of 2: 6,7-dimethyl-8-ribityllumazine synthase (EC 2.5.1.78). Genes: ribH (DRF59_03860, A0A3D9CTR3)
  (2S)-2-hydroxy-3-oxobutyl phosphate + 5-amino-6-(D-ribitylamino)uracil = 6,7-dimethyl-8-(1-D-ribityl)lumazine + phosphate + 2 H2O + H(+) [RHEA:26152]

Pathway: riboflavin biosynthesis (cofactor biosynthesis) in Chryseobacterium flavum.
